Organism: Lactuca sativa
Source: MapMan bin assignment (PLAZA 5.0)

Genes assigned to this bin (10):
Lsat_1_v5_gn_1_35840, Lsat_1_v5_gn_3_116780, Lsat_1_v5_gn_5_135520, Lsat_1_v5_gn_5_182801, Lsat_1_v5_gn_5_33600, Lsat_1_v5_gn_5_66521, Lsat_1_v5_gn_8_86601, Lsat_1_v5_gn_8_92401, Lsat_1_v5_gn_8_96360, Lsat_1_v5_gn_9_10560

MapMan bin: Protein modification > phosphorylation > CK protein kinase superfamily > protein kinase (CKL)
Identifier: 18.4.4.1
Parent bin: Protein modification > phosphorylation > CK protein kinase superfamily
